8p23.1 copy number variation syndrome
Mus musculus pathway, WikiPathways WP5346
This pathway was inferred from Homo sapiens pathway WP5346.gpml (WP5346_r140364) with a 90.0% conversion rate.
Classified as: chromosomal deletion syndrome; congenital diaphragmatic hernia; chromosomal duplication syndrome; disease pathway

Pathways of relevant genes on the chromosome 8p23.1 duplication / deletion syndrome. Patients with a deletion often suffer from diaphragmatic hernia (CDH) and cardiac defects.

Interactions (the order is not curated; it follows the arrows of the diagram):
1. Slbp inhibits Eri1 (PMID 14536070)
2. Eri1 binds Involved in histone regulation (PMID 14536070)
3. Eri1 binds Mg²⁺ (https://www.uniprot.org/uniprotkb/Q8IV48/entry)
4. Talazoparib inhibits Tnks (PMID 33361107)
5. Tnks stimulates [Proteasome degradation] (PMID 23622245)
6. Tnks binds Slc2a4 (PMID 10988299)
7. Tnks inhibits Terf1 (PMID 11739745)
8. Tnks stimulates Numa1 (PMID 16076287)
9. Tnks binds Axin1 (PMID 19759537)
10. Tnks stimulates Hepacam2 (PMID 22864114)
11. Slc2a4 stimulates Vesicle traficking (PMID 10988299)
12. Terf1 stimulates Telomere shortening (PMID 11739745)
13. Numa1 stimulates Spindle pole assembly (PMID 16076287)
14. Axin1 inhibits [WNT signaling] (PMID 19759537)
15. Hepacam2 stimulates Prometaphase (PMID 22864114)
16. Cldn23 leads to Tight junction (https://www.uniprot.org/uniprotkb/Q96B33/entry)
17. Mfhas1 stimulates Tlr2 (PMID 26599367)
18. Mfhas1 stimulates HSPD1 (PMID 24286120)
19. Mfhas1 inhibits Tlr4 (PMID 28609714)
20. Mfhas1 stimulates (Mapk1, Mapk3, Raf1) (PMID 23327923)
21. Tlr2 stimulates M1 macrophage polarization (PMID 28471450)
22. Tlr2 stimulates [p38 MAPK signaling pathway] (PMID 28471450)
23. Tlr4 stimulates AP-1 (PMID 28609714)
24. Ppp1r3b leads to Probably involved in glycogen breakdown (https://www.uniprot.org/uniprotkb/Q86XI6/entry)
25. Xkr6 leads to Unknown function
26. PINX1 binds Tert (PMID 15381700)
27. PINX1 binds Mcrs1 (PMID 15044100)
28. PINX1 binds Terf1 (PMID 19265708)
29. Terf1 binds Telomeres (PMID 19265708)
30. Prss51 leads to Unknown function (https://www.uniprot.org/uniprotkb/Q6UWB4/entry)
31. 4930578I06Rik leads to Unknown function
32. Prss55 leads to Unknown function (https://www.uniprot.org/uniprotkb/Q6UWB4/entry)
33. Rp1l1 stimulates Differentiation of photo-receptor cells (https://www.uniprot.org/uniprotkb/Q8IWN7/entry; PMID 12724644)
34. ([thioredoxin]-disulfide, L-methionyl-[protein], H₂O) is converted to ([thioredoxin]-dithiol, L-methionyl-(S)-S-oxide-[protein]) (catalysed by Msra; Rhea 14217)
35. Ctnnb1 is converted to degradation (stimulated by Sox7; PMID 18819930)
36. Ctnnb1 stimulates [Beta-catenin independent WNT signaling] (PMID 18819930)
37. XAV939 binds Axin1 (PMID 19759537)
38. RNA is converted to degradation (catalysed by Eri1; PMID 14536070)
39. (NAD+, L-aspartyl) is converted to (nicotinamide, 4-O-(ADP-D-ribosyl)-L-aspartyl residue) (catalysed by Tnks; PMID 19759537)
40. Gm49369 stimulates Ctsb (PMID 8759615)
41. Ctsb cleaves Mepe (PMID 12220505)
42. Ctsb binds Stfa2l1 (PMID 9585570)
43. Ctsb binds S100a10 (PMID 10777578)
44. C8orf49 leads to Unknown function
45. Gata4 binds Tbx5 (PMID 27984724)
46. Gata4 stimulates Bmp1 (PMID 15329343)
47. Gata4 stimulates Sgpl1 (PMID 15734735)
48. Tbx5 binds Cardiac-super-enhancers Cardiac development (PMID 27984724)
49. Bmp1 stimulates Cardiac specific gene expression (PMID 15329343)
50. Sgpl1 inhibits [Sphingolipid metabolism] (PMID 15734735)
51. Neil2 leads to [Base excision repair] (PMID 14521990)
52. Blk stimulates Nkx6-1 (PMID 19667185)
53. Blk stimulates Pdx1 (PMID 19667185)
54. Nkx6-1 stimulates Insulin secretion (https://www.uniprot.org/uniprotkb/P51451/entry)
55. Pdx1 stimulates Insulin secretion (https://www.uniprot.org/uniprotkb/P51451/entry)
56. Fam167a leads to Unknown function
57. Mtmr9 stimulates Mtmr6 (PMID 19038970)
58. Mtmr9 stimulates MTMR8 (PMID 22647598)
59. Mtmr9 stimulates Mtmr7 (PMID 12890864)
60. MTMR8 inhibits Autophagy (PMID 22647598)
61. Slc35g3 leads to Sugar and nucleotide transporter (PMID 23506892)
62. C8orf12 leads to Unknown function
63. Defb30 leads to Antibacterial activity
64. Defb42 binds Lipopolysaccharide (PMID 34481960)
65. Defb34 leads to Antibacterial activity
66. Cgas is converted to Cgas (catalysed by Blk; PMID 30356214)
67. 2'-deoxyribonucleotide-(2'- deoxyribose 5'-phosphate)- 2'-deoxyribonucleotide-DNA is converted to (H⁺, 3'-end 2'-deoxyribonucleotide- (2,3-dehydro-2,3-deoxyribose 5'-phosphate)-DNA, 5'-end 5'-monophospho- 2'-deoxyribonucleoside-DNA) (catalysed by Neil2; Rhea 66592)
68. Fcgr3 is converted to Fcgr3 (catalysed by Blk; PMID 8756631)
69. (NADPH, 2 (2E,6E)-farnesyl diphosphate, H⁺) is converted to (Squalene, NADP+, Diphosphate) (catalysed by Fdft1; Rhea 32295; PMID 10896663)
70. (L-tyrosyl-[protein], ATP) is converted to (ADP, O-phospho-L-tyrosyl-[protein], H⁺) (catalysed by Blk; Rhea 10596; PMID 30356214)

Genes and proteins (52): Terf1, Ctnnb1, Mfhas1, Ppp1r3b, Stfa2l1, Mtmr6, Mtmr7, Tbx5, Sgpl1, Nkx6-1, Prss51, Gata4, Hepacam2, Fam167a, Mcrs1, Mepe, 4930578I06Rik, Mtmr9, Tlr2, Tnks, Xkr6, Tlr4, Rp1l1, Bmp1, Cldn23, Slc35g3, Blk, Neil2, Msra, Mapk1, Fdft1, Slc2a4, Defb42, Fcgr3, Ctsb, Numa1, Sox7, Tert, Mapk3, Eri1, S100a10, Pinx1, Gm49369, Slbp, Raf1, Axin1, Prss55, Pdx1, Hspd1, Cgas, Defb30, Defb34

Metabolites: ADP (CHEBI:456216), [thioredoxin]-disulfide (ChEBI 50058), L-methionyl-[protein] (ChEBI 16044), NADPH (ChEBI 57783), [thioredoxin]-dithiol (ChEBI 44120), Lipopolysaccharide (HMDB0254119), 2'-deoxyribonucleotide-(2'- deoxyribose 5'-phosphate)- 2'-deoxyribonucleotide-DNA (ChEBI 167181), L-tyrosyl-[protein] (ChEBI 46858), H₂O (ChEBI 15377), nicotinamide (CHEBI:17154), O-phospho-L-tyrosyl-[protein] (ChEBI 82620), Talazoparib (ChEMBL compound 3137320), H⁺ (CHEBI:15378), Squalene (ChEBI 15440), Mg²⁺ (CHEBI:18420), NAD+ (CHEBI:15846), ATP (CHEBI:30616), H⁺ (ChEBI 15378), NADP+ (ChEBI 58349), Diphosphate (ChEBI 33019), 2 (2E,6E)-farnesyl diphosphate (ChEBI 175763), 3'-end 2'-deoxyribonucleotide- (2,3-dehydro-2,3-deoxyribose 5'-phosphate)-DNA (ChEBI 157695), L-methionyl-(S)-S-oxide-[protein] (ChEBI 29950), 4-O-(ADP-D-ribosyl)-L-aspartyl residue (CHEBI:138102), RNA (CHEBI:33697), XAV939 (Wikidata Q27132250), 5'-end 5'-monophospho- 2'-deoxyribonucleoside-DNA (ChEBI 136412), L-aspartyl (CHEBI:29958)

Linked pathways: Proteasome degradation; WNT signaling; p38 MAPK signaling pathway; Beta-catenin independent WNT signaling; Base excision repair; Sphingolipid metabolism
Diagram labels: chr8:8,098,990
References:
- Cho-Park PF et al. (2013) Proteasome regulation by ADP-ribosylation. Cell. PMID 23622245
- Tanaka H et al. (2006) Pragmin, a novel effector of Rnd2 GTPase, stimulates RhoA activity. J Biol Chem. PMID 16481321
- Friedrichs B et al. (2003) Thyroid functions of mouse cathepsins B, K, and L. J Clin Invest. PMID 12782676
- Kumkhaek C et al. (2013) MASL1 induces erythroid differentiation in human erythropoietin-dependent CD34+ cells through the Raf/MEK/ERK pathway. Blood. PMID 23327923
- Estrada S et al. (1998) The role of Gly-4 of human cystatin A (stefin A) in the binding of target proteinases. Characterization by kinetic and equilibrium methods of the interactions of cystatin A Gly-4 mutants with papain, cathepsin B, and cathepsin L. Biochemistry. PMID 9585570
- Banik SS et al. (2004) Characterization of interactions between PinX1 and human telomerase subunits hTERT and hTR. J Biol Chem. PMID 15381700
- Pandit J et al. (2000) Crystal structure of human squalene synthase. A key enzyme in cholesterol biosynthesis. J Biol Chem. PMID 10896663
- Liu H et al. (2021) Soluble expression and purification of human β-defensin DEFB136 in Escherichia coli and identification of its bioactivity. Protein Expr Purif. PMID 34481960
- Wang HH et al. (2018) High Glucose Stimulates Expression of MFHAS1 to Mitigate Inflammation via Akt/HO-1 Pathway in Human Umbilical Vein Endothelial Cells. Inflammation. PMID 29168081
- Maekawa M et al. (2014) Sequential breakdown of 3-phosphorylated phosphoinositides is essential for the completion of macropinocytosis. Proc Natl Acad Sci U S A. PMID 24591580
- Bowne SJ et al. (2003) Characterization of RP1L1, a highly polymorphic paralog of the retinitis pigmentosa 1 (RP1) gene. Mol Vis. PMID 12724644
- Guo R et al. (2002) Inhibition of MEPE cleavage by Phex. Biochem Biophys Res Commun. PMID 12220505
- Dominski Z et al. (2003) A 3' exonuclease that specifically interacts with the 3' end of histone mRNA. Mol Cell. PMID 14536070
- Lee KH et al. (2004) SMAD-mediated modulation of YY1 activity regulates the BMP response and cardiac-specific expression of a GATA4/5/6-dependent chick Nkx2.5 enhancer. Development. PMID 15329343
- Ang YS et al. (2016) Disease Model of GATA4 Mutation Reveals Transcription Factor Cooperativity in Human Cardiogenesis. Cell. PMID 27984724
- Huang SM et al. (2009) Tankyrase inhibition stabilizes axin and antagonizes Wnt signalling. Nature. PMID 19759537
- Song H et al. (2004) Human MCRS2, a cell-cycle-dependent protein, associates with LPTS/PinX1 and reduces the telomere length. Biochem Biophys Res Commun. PMID 15044100
- Chang W et al. (2005) NuMA is a major acceptor of poly(ADP-ribosyl)ation by tankyrase 1 in mitosis. Biochem J. PMID 16076287
- Yoo JE et al. (2009) Human PinX1 mediates TRF1 accumulation in nucleolus and enhances TRF1 binding to telomeres. J Mol Biol. PMID 19265708
- Yuan K et al. (2009) PinX1 is a novel microtubule-binding protein essential for accurate chromosome segregation. J Biol Chem. PMID 19553660
- Chi NW et al. (2000) Tankyrase is a golgi-associated mitogen-activated protein kinase substrate that interacts with IRAP in GLUT4 vesicles. J Biol Chem. PMID 10988299
- Tretter T et al. (2003) Mimicry of pre-B cell receptor signaling by activation of the tyrosine kinase Blk. J Exp Med. PMID 14662906
- Liu H et al. (2018) Nuclear cGAS suppresses DNA repair and promotes tumorigenesis. Nature. PMID 30356214
- Bewarder N et al. (1996) In vivo and in vitro specificity of protein tyrosine kinases for immunoglobulin G receptor (FcgammaRII) phosphorylation. Mol Cell Biol. PMID 8756631
- Zhong J et al. (2015) MFHAS1 Is Associated with Sepsis and Stimulates TLR2/NF-κB Signaling Pathway Following Negative Regulation. PLoS One. PMID 26599367
- Ritonja A et al. (1985) Amino acid sequence of human liver cathepsin B. FEBS Lett. PMID 3972105
- Yau JL et al. (2003) Dehydroepiandrosterone 7-hydroxylase CYP7B: predominant expression in primate hippocampus and reduced expression in Alzheimer's disease. Neuroscience. PMID 14521990
- Senda Y et al. (2016) C-terminal Src kinase-mediated EPIYA phosphorylation of Pragmin creates a feed-forward C-terminal Src kinase activation loop that promotes cell motility. Cancer Sci. PMID 27116701
- Lee Y et al. (1998) The cardiac tissue-restricted homeobox protein Csx/Nkx2.5 physically associates with the zinc finger protein GATA4 and cooperatively activates atrial natriuretic factor gene expression. Mol Cell Biol. PMID 9584153
- Lecointre C et al. (2018) Dimerization of the Pragmin Pseudo-Kinase Regulates Protein Tyrosine Phosphorylation. Structure. PMID 29503074
- Zou J et al. (2009) MTMR9 increases MTMR6 enzyme activity, stability, and role in apoptosis. J Biol Chem. PMID 19038970
- Sunagawa Y et al. (2010) Cyclin-dependent kinase-9 is a component of the p300/GATA4 complex required for phenylephrine-induced hypertrophy in cardiomyocytes. J Biol Chem. PMID 20081228
- Zhong J et al. (2017) Ubiquitylation of MFHAS1 by the ubiquitin ligase praja2 promotes M1 macrophage polarization by activating JNK and p38 pathways. Cell Death Dis. PMID 28471450
- Ryan K et al. (2021) Dissecting the molecular determinants of clinical PARP1 inhibitor selectivity for tankyrase1. J Biol Chem. PMID 33361107
- Weaver KL et al. (2014) NACK is an integral component of the Notch transcriptional activation complex and is critical for development and tumorigenesis. Cancer Res. PMID 25038227
- Shi Q et al. (2017) MFHAS1 suppresses TLR4 signaling pathway via induction of PP2A C subunit cytoplasm translocation and inhibition of c-Jun dephosphorylation at Thr239. Mol Immunol. PMID 28609714
- Yang YQ et al. (2013) GATA4 loss-of-function mutations underlie familial tetralogy of fallot. Hum Mutat. PMID 24000169
- Mochizuki Y et al. (2003) Characterization of myotubularin-related protein 7 and its binding partner, myotubularin-related protein 9. Proc Natl Acad Sci U S A. PMID 12890864
- Zou J et al. (2012) Myotubularin-related protein (MTMR) 9 determines the enzymatic activity, substrate specificity, and role in autophagy of MTMR8. Proc Natl Acad Sci U S A. PMID 22647598
- Guo L et al. (2008) Sox7 Is an independent checkpoint for beta-catenin function in prostate and colon epithelial cells. Mol Cancer Res. PMID 18819930
- Cook BD et al. (2002) Role for the related poly(ADP-Ribose) polymerases tankyrase 1 and 2 at human telomeres. Mol Cell Biol. PMID 11739745
- Borowiec M et al. (2009) Mutations at the BLK locus linked to maturity onset diabetes of the young and beta-cell dysfunction. Proc Natl Acad Sci U S A. PMID 19667185
- Mai J et al. (2000) Human procathepsin B interacts with the annexin II tetramer on the surface of tumor cells. J Biol Chem. PMID 10777578
- Dymecki SM et al. (1990) Specific expression of a tyrosine kinase gene, blk, in B lymphoid cells. Science. PMID 2404338
- Lourenço D et al. (2011) Loss-of-function mutation in GATA4 causes anomalies of human testicular development. Proc Natl Acad Sci U S A. PMID 21220346
- Song Z (2013) Roles of the nucleotide sugar transporters (SLC35 family) in health and disease. Mol Aspects Med. PMID 23506892
- Oskouian B et al. (2005) Regulation of sphingosine-1-phosphate lyase gene expression by members of the GATA family of transcription factors. J Biol Chem. PMID 15734735
- Ozaki Y et al. (2012) Poly-ADP ribosylation of Miki by tankyrase-1 promotes centrosome maturation. Mol Cell. PMID 22864114
- van der Stappen JW et al. (1996) Activation of cathepsin B, secreted by a colorectal cancer cell line requires low pH and is mediated by cathepsin D. Int J Cancer. PMID 8759615
- Dihanich S et al. (2014) GTP binding controls complex formation by the human ROCO protein MASL1. FEBS J. PMID 24286120
- Zhang B et al. (2009) Silencing PinX1 compromises telomere length maintenance as well as tumorigenicity in telomerase-positive human cancer cells. Cancer Res. PMID 19117989